A KEGG organism pathway
Organism: Haloprofundus sp. MHR1 (Prokaryotes > Archaea > Methanobacteriota > Haloprofundus)
The steps and any description are KEGG's general ones. This genome's genes are matched to them by orthology.

[Reaction sequence 1]
1) L-Serine <=> O-Acetyl-L-serine. L-Serine + Acetyl-CoA <=> O-Acetyl-L-serine + CoA (R00586, EC 2.3.1.30). Catalysed by serine O-acetyltransferase: cysE (FCF25_04160).
2) O-Acetyl-L-serine + Hydrogen sulfide => L-Cysteine. O-Acetyl-L-serine + Hydrogen sulfide <=> L-Cysteine + Acetate (R00897, EC 2.5.1.47). Catalysed by cysteine synthase: FCF25_15210.

[Reaction sequence 2 (genes listed for only part of it)]
1) L-Aspartate => 4-Phospho-L-aspartate. ATP + L-Aspartate <=> ADP + 4-Phospho-L-aspartate (R00480, EC 2.7.2.4). Catalysed by aspartate kinase: FCF25_06725.
2) 4-Phospho-L-aspartate => L-Aspartate 4-semialdehyde. L-Aspartate 4-semialdehyde + Orthophosphate + NADP+ <=> 4-Phospho-L-aspartate + NADPH + H+ (R02291, EC 1.2.1.11). Catalysed by aspartate-semialdehyde dehydrogenase: asd (FCF25_04610).
3) L-Aspartate 4-semialdehyde <=> L-Homoserine. L-Homoserine + NAD+ <=> L-Aspartate 4-semialdehyde + NADH + H+ (R01773, EC 1.1.1.3). Catalysed by homoserine dehydrogenase: FCF25_09110. Alternatively: L-Homoserine + NADP+ <=> L-Aspartate 4-semialdehyde + NADPH + H+ (R01775, EC 1.1.1.3). Catalysed by homoserine dehydrogenase: FCF25_09110.
4) L-Homoserine <=> O-Succinyl-L-homoserine. Succinyl-CoA + L-Homoserine <=> CoA + O-Succinyl-L-homoserine (R01777, EC 2.3.1.46). Catalysed by homoserine O-acetyltransferase/O-succinyltransferase: metX (FCF25_06590).
5) O-Succinyl-L-homoserine => L-Cystathionine. Reaction R03260. No gene is listed for this step.
6) From the product of step 3: L-Homoserine => O-Phospho-L-homoserine. ATP + L-Homoserine <=> ADP + O-Phospho-L-homoserine (R01771, EC 2.7.1.39). Catalysed by homoserine kinase: FCF25_03545.
7) O-Phospho-L-homoserine => L-Cystathionine. Reaction R13363. No gene is listed for this step.
8) L-Cystathionine => L-Homocysteine. Reaction R01286. No gene is listed for this step.
9) L-Homocysteine => L-Methionine. 5-Methyltetrahydropteroyltri-L-glutamate + L-Homocysteine <=> Tetrahydropteroyltri-L-glutamate + L-Methionine (R04405, EC 2.1.1.14). Catalysed by 5-methyltetrahydropteroyltriglutamate--homocysteine methyltransferase: FCF25_05200, FCF25_05205.

[Reaction sequence 3 (genes listed for only part of it)]
1) L-Methionine => S-Adenosyl-L-methionine. Orthophosphate + Diphosphate + S-Adenosyl-L-methionine <=> ATP + L-Methionine + H2O (R00177, EC 2.5.1.6). Catalysed by S-adenosylmethionine synthetase: FCF25_15190.
2) S-Adenosyl-L-methionine => S-Adenosyl-L-homocysteine. Reaction R04858. No gene is listed for this step.
3) S-Adenosyl-L-homocysteine => L-Homocysteine. S-Adenosyl-L-homocysteine + H2O <=> Adenosine + L-Homocysteine (R00192, EC 3.13.2.1). Catalysed by adenosylhomocysteinase: FCF25_07470.
4) L-Serine + L-Homocysteine => L-Cystathionine. Reaction R01290. No gene is listed for this step.

[Further reactions]
- 5'-Methylthioadenosine => S-Methyl-5-thio-D-ribose 1-phosphate. 5'-Methylthioadenosine + Orthophosphate <=> Adenine + S-Methyl-5-thio-D-ribose 1-phosphate (R01402, EC 2.4.2.28). Catalysed by 5'-methylthioadenosine phosphorylase: mtnP (FCF25_10325).
- L-Homocysteine => L-Cystathionine. O-Acetyl-L-serine + L-Homocysteine <=> L-Cystathionine + Acetate (R10305, EC 2.5.1.134). Catalysed by cystathionine beta-synthase (O-acetyl-L-serine): FCF25_14070.
- L-Cystathionine <=> L-Cysteine. L-Cystathionine + H2O <=> L-Cysteine + Ammonia + 2-Oxobutanoate (R01001, EC 4.4.1.1). Catalysed by cystathionine gamma-lyase: FCF25_01280, FCF25_05165.
- Methanethiol => L-Methionine. O-Acetyl-L-homoserine + Methanethiol <=> L-Methionine + Acetate (R00651, EC 2.5.1.49). Catalysed by O-acetylhomoserine (thiol)-lyase: FCF25_06585, FCF25_06595.
- 5'-Methylthioadenosine => 5'-S-Methyl-5'-thioinosine. 5'-Methylthioadenosine + H2O <=> 5'-S-Methyl-5'-thioinosine + Ammonia (R09660, EC 3.5.4.31). Catalysed by 5-methylthioadenosine/S-adenosylhomocysteine deaminase: FCF25_07460, FCF25_14220.
- S-Inosyl-L-homocysteine => S-Adenosyl-L-homocysteine. S-Adenosyl-L-homocysteine + H2O <=> S-Inosyl-L-homocysteine + Ammonia (R00193, EC 3.5.4.28). Catalysed by 5-methylthioadenosine/S-adenosylhomocysteine deaminase: FCF25_07460, FCF25_14220.
- L-Homoserine => O-Acetyl-L-homoserine. Acetyl-CoA + L-Homoserine <=> CoA + O-Acetyl-L-homoserine (R01776, EC 2.3.1.31). Catalysed by homoserine O-acetyltransferase/O-succinyltransferase: metX.
- O-Acetyl-L-homoserine => L-Homocysteine. O-Acetyl-L-homoserine + Hydrogen sulfide <=> L-Homocysteine + Acetate (R01287, EC 2.5.1.49). Catalysed by O-acetylhomoserine (thiol)-lyase: FCF25_06585, FCF25_06595.
- O-Acetyl-L-homoserine => L-Homocysteine. O-Acetyl-L-homoserine + Thiosulfate + Thioredoxin + H+ <=> L-Homocysteine + Sulfite + Thioredoxin disulfide + Acetate (R02026). Catalysed by O-acetylhomoserine (thiol)-lyase: FCF25_06585, FCF25_06595.
- 2-Oxobutanoate <=> (S)-2-Aminobutanoate. (S)-2-Aminobutanoate + 2-Oxoglutarate <=> 2-Oxobutanoate + L-Glutamate (R10991, EC 2.6.1.42). Catalysed by branched-chain amino acid aminotransferase: FCF25_08490, FCF25_10950.
- L-Cysteine <=> Pyruvate. L-Cysteine + H2O <=> Hydrogen sulfide + Pyruvate + Ammonia (R00782, EC 4.4.1.1). Catalysed by cystathionine gamma-lyase: FCF25_01280, FCF25_05165.
- 3-Sulfino-L-alanine => 3-Sulfinylpyruvate. 3-Sulfino-L-alanine + 2-Oxoglutarate <=> 3-Sulfinylpyruvate + L-Glutamate (R02619, EC 2.6.1.1). Catalysed by aspartate aminotransferase: FCF25_00715, FCF25_12675, FCF25_14975.
- Mercaptopyruvate => Pyruvate. Mercaptopyruvate + Thioredoxin <=> Hydrogen sulfide + Pyruvate + Thioredoxin disulfide (R03105, EC 2.8.1.2). Catalysed by thiosulfate/3-mercaptopyruvate sulfurtransferase: FCF25_06830, FCF25_06835.
- L-Cysteine <=> Mercaptopyruvate. L-Cysteine + 2-Oxoglutarate <=> Mercaptopyruvate + Glutamate (R00896, EC 2.6.1.1). Catalysed by aspartate aminotransferase: FCF25_00715, FCF25_12675, FCF25_14975.
- L-Cysteate <=> 3-Sulfopyruvate. L-Cysteate + 2-Oxoglutarate <=> 3-Sulfopyruvate + L-Glutamate (R02433, EC 2.6.1.1). Catalysed by aspartate aminotransferase: FCF25_00715, FCF25_12675, FCF25_14975.
- L-Cystine => Thiocysteine. L-Cystine + H2O <=> Pyruvate + Ammonia + Thiocysteine (R02408, EC 4.4.1.1). Catalysed by cystathionine gamma-lyase: FCF25_01280, FCF25_05165.
- 3-Phosphonooxypyruvate <=> 3-Phospho-D-glycerate. 3-Phospho-D-glycerate + NAD+ <=> 3-Phosphonooxypyruvate + NADH + H+ (R01513, EC 1.1.1.95). Catalysed by D-3-phosphoglycerate dehydrogenase / 2-oxoglutarate reductase: FCF25_06575.
- O-Phospho-L-serine => L-Cysteine. O-Phospho-L-serine + Hydrogen sulfide <=> L-Cysteine + Orthophosphate (R07274, EC 2.5.1.47). Catalysed by cysteine synthase: FCF25_15210.
- (2R)-3-Sulfolactate <=> 3-Sulfopyruvate. (2R)-3-Sulfolactate + NAD+ <=> 3-Sulfopyruvate + NADH + H+ (R07136, EC 1.1.1.37). Catalysed by malate dehydrogenase: FCF25_06645.

[Compounds on the reference map, across all species]
S-Adenosyl-L-methionine; S-Adenosyl-L-homocysteine; Pyruvate; L-Alanine; L-Aspartate; Glutathione; Sulfate; L-Serine; L-Methionine; Sulfite; L-Cysteine; 2-Oxobutanoate; L-Homocysteine; 5'-Methylthioadenosine; 3-Phospho-D-glycerate; L-Homoserine; Hydrogen sulfide; Methanethiol; L-Aspartate 4-semialdehyde; L-Cystine; L-Cysteate; 3-Sulfino-L-alanine; D-Cysteine; Mercaptopyruvate; O-Acetyl-L-serine; O-Phospho-L-serine; O-Acetyl-L-homoserine; O-Succinyl-L-homoserine; S-Adenosylmethioninamine; 4-Methylthio-2-oxobutanoic acid; 1-Aminocyclopropane-1-carboxylate; L-Homocystine; Thiocysteine; Dehydroalanine; L-Cystathionine; (S)-2-Aminobutanoate; L-Methionine S-oxide; 4-Phospho-L-aspartate; 5-Methylthio-D-ribose; N-Formylmethionine; 3-Phosphonooxypyruvate; S-Inosyl-L-homocysteine; S-Ribosyl-L-homocysteine; S-Methyl-5-thio-D-ribose 1-phosphate; S-Methyl-5-thio-D-ribulose 1-phosphate; Nicotianamine; Aminoacyl-L-methionine; S-Glutathionyl-L-cysteine; 3-Sulfinylpyruvate; 3-Sulfopyruvate; 3-Mercaptolactate; S-Sulfo-L-cysteine; Ethylene; 3-(Methylthio)propanoate; Sulfur dioxide; 1-Deoxy-D-xylulose 5-phosphate; HSO3-; (S)-3-Sulfolactate; (2R)-3-Sulfolactate; 1,2-Dihydroxy-5-(methylthio)pent-1-en-3-one; 2,3-Diketo-5-methylthiopentyl-1-phosphate; 2-Hydroxy-3-keto-5-methylthiopentenyl-1-phosphate; N-Acyl-L-homoserine lactone; 5'-S-Methyl-5'-thioinosine; gamma-L-Glutamyl-L-2-aminobutyrate; Ophthalmate; S-Methyl-1-thio-D-xylulose 5-phosphate

The pathway described above: Cysteine and methionine metabolism - Haloprofundus sp. MHR1
KEGG pathway halm00270
Class: Metabolism > Amino acid metabolism

Cysteine and methionine are sulfur-containing amino acids. Cysteine is synthesized from serine through different pathways in different organism groups. In bacteria and plants, cysteine is converted from serine (via acetylserine) by transfer of hydrogen sulfide. In animals, methionine-derived homocysteine is used as sulfur source and its condensation product with serine (cystathionine) is converted to cysteine. Cysteine is metabolized to pyruvate in multiple routes. Methionine is an essential amino acid, which animals cannot synthesize. In bacteria and plants, methionine is synthesized from aspartate. S-Adenosylmethionine (SAM), synthesized from methionine and ATP, is a methyl group donor in many important transfer reactions including DNA methylation for regulation of gene expression. SAM may also be used to regenerate methionine in the methionine salvage pathway.

[Modules complete in this genome]
- Cysteine biosynthesis, serine => cysteine (M00021)

[Related pathways]
- Glycolysis / Gluconeogenesis; Alanine, aspartate and glutamate metabolism; Glycine, serine and threonine metabolism; Valine, leucine and isoleucine biosynthesis; Taurine and hypotaurine metabolism; Glutathione metabolism; Pyruvate metabolism; Propanoate metabolism; Pantothenate and CoA biosynthesis; Terpenoid backbone biosynthesis; Sulfur metabolism
